AGORA2 Mycobacterium abscessus subsp bolletii BD: Fatty acid oxidation
Organism: Mycobacterium abscessus subsp bolletii BD
9 reactions and 28 genes.
Reactions are grouped by the subsystem they have in other AGORA2 strains.

- Acetyl-CoA + Butanoyl-CoA <-> 3-Oxohexanoyl-CoA + Coenzyme A in the cytoplasm. acetyl-CoA C-acyltransferase (butanoyl-CoA) (r) (EC 2.3.1.16), encoded by Mycobacterium_abscessus_subsp_bolletii_BD__.RAST.CDS.799 or Mycobacterium_abscessus_subsp_bolletii_BD__.RAST.CDS.1228 or Mycobacterium_abscessus_subsp_bolletii_BD__.RAST.CDS.1494 or Mycobacterium_abscessus_subsp_bolletii_BD__.RAST.CDS.1053 or Mycobacterium_abscessus_subsp_bolletii_BD__.RAST.CDS.4038 or Mycobacterium_abscessus_subsp_bolletii_BD__.RAST.CDS.1800 or Mycobacterium_abscessus_subsp_bolletii_BD__.RAST.CDS.363 or Mycobacterium_abscessus_subsp_bolletii_BD__.RAST.CDS.549 or Mycobacterium_abscessus_subsp_bolletii_BD__.RAST.CDS.916 or Mycobacterium_abscessus_subsp_bolletii_BD__.RAST.CDS.785 or Mycobacterium_abscessus_subsp_bolletii_BD__.RAST.CDS.4608 or Mycobacterium_abscessus_subsp_bolletii_BD__.RAST.CDS.3531 or Mycobacterium_abscessus_subsp_bolletii_BD__.RAST.CDS.4038 or Mycobacterium_abscessus_subsp_bolletii_BD__.RAST.CDS.3873 or Mycobacterium_abscessus_subsp_bolletii_BD__.RAST.CDS.916 or Mycobacterium_abscessus_subsp_bolletii_BD__.RAST.CDS.549 or Mycobacterium_abscessus_subsp_bolletii_BD__.RAST.CDS.4608 or Mycobacterium_abscessus_subsp_bolletii_BD__.RAST.CDS.3531 or Mycobacterium_abscessus_subsp_bolletii_BD__.RAST.CDS.1228 or Mycobacterium_abscessus_subsp_bolletii_BD__.RAST.CDS.1494 or Mycobacterium_abscessus_subsp_bolletii_BD__.RAST.CDS.1032 or Mycobacterium_abscessus_subsp_bolletii_BD__.RAST.CDS.1053.
- Acetyl-CoA + Hexanoyl-CoA (n-C6:0CoA) <-> 3-Oxooctanoyl-CoA + Coenzyme A in the cytoplasm. acetyl-CoA C-acyltransferase (hexanoyl-CoA) (r) (EC 2.3.1.16), encoded by Mycobacterium_abscessus_subsp_bolletii_BD__.RAST.CDS.799 or Mycobacterium_abscessus_subsp_bolletii_BD__.RAST.CDS.1053 or Mycobacterium_abscessus_subsp_bolletii_BD__.RAST.CDS.1494 or Mycobacterium_abscessus_subsp_bolletii_BD__.RAST.CDS.1228 or Mycobacterium_abscessus_subsp_bolletii_BD__.RAST.CDS.3531 or Mycobacterium_abscessus_subsp_bolletii_BD__.RAST.CDS.4608 or Mycobacterium_abscessus_subsp_bolletii_BD__.RAST.CDS.916 or Mycobacterium_abscessus_subsp_bolletii_BD__.RAST.CDS.785 or Mycobacterium_abscessus_subsp_bolletii_BD__.RAST.CDS.549 or Mycobacterium_abscessus_subsp_bolletii_BD__.RAST.CDS.363 or Mycobacterium_abscessus_subsp_bolletii_BD__.RAST.CDS.1800 or Mycobacterium_abscessus_subsp_bolletii_BD__.RAST.CDS.4038.
- Acetyl-CoA + Octanoyl-CoA (n-C8:0CoA) <-> 3-Oxodecanoyl-CoA + Coenzyme A in the cytoplasm. acetyl-CoA C-acyltransferase (octanoyl-CoA) (r) (EC 2.3.1.16), encoded by Mycobacterium_abscessus_subsp_bolletii_BD__.RAST.CDS.799 or Mycobacterium_abscessus_subsp_bolletii_BD__.RAST.CDS.785 or Mycobacterium_abscessus_subsp_bolletii_BD__.RAST.CDS.916 or Mycobacterium_abscessus_subsp_bolletii_BD__.RAST.CDS.549 or Mycobacterium_abscessus_subsp_bolletii_BD__.RAST.CDS.363 or Mycobacterium_abscessus_subsp_bolletii_BD__.RAST.CDS.1800 or Mycobacterium_abscessus_subsp_bolletii_BD__.RAST.CDS.4038 or Mycobacterium_abscessus_subsp_bolletii_BD__.RAST.CDS.3531 or Mycobacterium_abscessus_subsp_bolletii_BD__.RAST.CDS.4608 or Mycobacterium_abscessus_subsp_bolletii_BD__.RAST.CDS.1228 or Mycobacterium_abscessus_subsp_bolletii_BD__.RAST.CDS.1053 or Mycobacterium_abscessus_subsp_bolletii_BD__.RAST.CDS.1494.
- Acetyl-CoA + Decanoyl-CoA (n-C10:0CoA) <-> 3-Oxododecanoyl-CoA + Coenzyme A in the cytoplasm. acetyl-CoA C-acyltransferase (decanoyl-CoA) (r) (EC 2.3.1.16), encoded by Mycobacterium_abscessus_subsp_bolletii_BD__.RAST.CDS.799 or Mycobacterium_abscessus_subsp_bolletii_BD__.RAST.CDS.4038 or Mycobacterium_abscessus_subsp_bolletii_BD__.RAST.CDS.1800 or Mycobacterium_abscessus_subsp_bolletii_BD__.RAST.CDS.363 or Mycobacterium_abscessus_subsp_bolletii_BD__.RAST.CDS.549 or Mycobacterium_abscessus_subsp_bolletii_BD__.RAST.CDS.916 or Mycobacterium_abscessus_subsp_bolletii_BD__.RAST.CDS.785 or Mycobacterium_abscessus_subsp_bolletii_BD__.RAST.CDS.4608 or Mycobacterium_abscessus_subsp_bolletii_BD__.RAST.CDS.3531 or Mycobacterium_abscessus_subsp_bolletii_BD__.RAST.CDS.1228 or Mycobacterium_abscessus_subsp_bolletii_BD__.RAST.CDS.1494 or Mycobacterium_abscessus_subsp_bolletii_BD__.RAST.CDS.1053.
- Acetyl-CoA + Dodecanoyl-CoA (n-C12:0CoA) <-> 3-Oxotetradecanoyl-CoA + Coenzyme A in the cytoplasm. acetyl-CoA C-acyltransferase (dodecanoyl-CoA) (r) (EC 2.3.1.16), encoded by Mycobacterium_abscessus_subsp_bolletii_BD__.RAST.CDS.799 or Mycobacterium_abscessus_subsp_bolletii_BD__.RAST.CDS.1228 or Mycobacterium_abscessus_subsp_bolletii_BD__.RAST.CDS.1494 or Mycobacterium_abscessus_subsp_bolletii_BD__.RAST.CDS.1053 or Mycobacterium_abscessus_subsp_bolletii_BD__.RAST.CDS.363 or Mycobacterium_abscessus_subsp_bolletii_BD__.RAST.CDS.1800 or Mycobacterium_abscessus_subsp_bolletii_BD__.RAST.CDS.4038 or Mycobacterium_abscessus_subsp_bolletii_BD__.RAST.CDS.916 or Mycobacterium_abscessus_subsp_bolletii_BD__.RAST.CDS.785 or Mycobacterium_abscessus_subsp_bolletii_BD__.RAST.CDS.549 or Mycobacterium_abscessus_subsp_bolletii_BD__.RAST.CDS.4608 or Mycobacterium_abscessus_subsp_bolletii_BD__.RAST.CDS.3531.
- Acetyl-CoA + Tetradecanoyl-CoA (n-C14:0CoA) <-> 3-oxopalmitoyl-CoA(4-) + Coenzyme A in the cytoplasm. acetyl-CoA C-acyltransferase (tetradecanoyl-CoA) (r) (EC 2.3.1.16), encoded by Mycobacterium_abscessus_subsp_bolletii_BD__.RAST.CDS.799 or Mycobacterium_abscessus_subsp_bolletii_BD__.RAST.CDS.1228 or Mycobacterium_abscessus_subsp_bolletii_BD__.RAST.CDS.1053 or Mycobacterium_abscessus_subsp_bolletii_BD__.RAST.CDS.1494 or Mycobacterium_abscessus_subsp_bolletii_BD__.RAST.CDS.916 or Mycobacterium_abscessus_subsp_bolletii_BD__.RAST.CDS.549 or Mycobacterium_abscessus_subsp_bolletii_BD__.RAST.CDS.785 or Mycobacterium_abscessus_subsp_bolletii_BD__.RAST.CDS.4038 or Mycobacterium_abscessus_subsp_bolletii_BD__.RAST.CDS.1800 or Mycobacterium_abscessus_subsp_bolletii_BD__.RAST.CDS.363 or Mycobacterium_abscessus_subsp_bolletii_BD__.RAST.CDS.3531 or Mycobacterium_abscessus_subsp_bolletii_BD__.RAST.CDS.4608.
- Acetyl-CoA + ATP + Bicarbonate -> ADP + proton + Malonyl-CoA + hydrogenphosphate in the cytoplasm. Acetyl Coenzyme A Carboxylase (EC 6.4.1.2), encoded by Mycobacterium_abscessus_subsp_bolletii_BD__.RAST.CDS.3616.
- acyl carrier protein + Malonyl-CoA <-> Coenzyme A + Malonyl-[acyl-carrier protein] in the cytoplasm. Malonyl Coenzyme A-Acp Transacylase (EC 2.3.1.85), encoded by Mycobacterium_abscessus_subsp_bolletii_BD__.RAST.CDS.2099 or Mycobacterium_abscessus_subsp_bolletii_BD__.RAST.CDS.2144 or Mycobacterium_abscessus_subsp_bolletii_BD__.RAST.CDS.1980 or Mycobacterium_abscessus_subsp_bolletii_BD__.RAST.CDS.3057 or Mycobacterium_abscessus_subsp_bolletii_BD__.RAST.CDS.2004 or Mycobacterium_abscessus_subsp_bolletii_BD__.RAST.CDS.2143 or Mycobacterium_abscessus_subsp_bolletii_BD__.RAST.CDS.1813.
- acyl carrier protein + Acetyl-CoA <-> Acetyl-ACP + Coenzyme A in the cytoplasm. Acetyl Coenzyme A Acp Transacylase (EC 2.3.1.38), encoded by (Mycobacterium_abscessus_subsp_bolletii_BD__.RAST.CDS.1976 or Mycobacterium_abscessus_subsp_bolletii_BD__.RAST.CDS.1974 or Mycobacterium_abscessus_subsp_bolletii_BD__.RAST.CDS.4764 or Mycobacterium_abscessus_subsp_bolletii_BD__.RAST.CDS.1811) and (Mycobacterium_abscessus_subsp_bolletii_BD__.RAST.CDS.2051 or Mycobacterium_abscessus_subsp_bolletii_BD__.RAST.CDS.1173).

Genes: Mycobacterium_abscessus_subsp_bolletii_BD__.RAST.CDS.799, Mycobacterium_abscessus_subsp_bolletii_BD__.RAST.CDS.1228, Mycobacterium_abscessus_subsp_bolletii_BD__.RAST.CDS.1494, Mycobacterium_abscessus_subsp_bolletii_BD__.RAST.CDS.1053, Mycobacterium_abscessus_subsp_bolletii_BD__.RAST.CDS.4038, Mycobacterium_abscessus_subsp_bolletii_BD__.RAST.CDS.1800, Mycobacterium_abscessus_subsp_bolletii_BD__.RAST.CDS.363, Mycobacterium_abscessus_subsp_bolletii_BD__.RAST.CDS.549, Mycobacterium_abscessus_subsp_bolletii_BD__.RAST.CDS.916, Mycobacterium_abscessus_subsp_bolletii_BD__.RAST.CDS.785, Mycobacterium_abscessus_subsp_bolletii_BD__.RAST.CDS.4608, Mycobacterium_abscessus_subsp_bolletii_BD__.RAST.CDS.3531, Mycobacterium_abscessus_subsp_bolletii_BD__.RAST.CDS.3873, Mycobacterium_abscessus_subsp_bolletii_BD__.RAST.CDS.1032, Mycobacterium_abscessus_subsp_bolletii_BD__.RAST.CDS.3616, Mycobacterium_abscessus_subsp_bolletii_BD__.RAST.CDS.1976, Mycobacterium_abscessus_subsp_bolletii_BD__.RAST.CDS.1974, Mycobacterium_abscessus_subsp_bolletii_BD__.RAST.CDS.4764, Mycobacterium_abscessus_subsp_bolletii_BD__.RAST.CDS.1811, Mycobacterium_abscessus_subsp_bolletii_BD__.RAST.CDS.2051, Mycobacterium_abscessus_subsp_bolletii_BD__.RAST.CDS.1173, Mycobacterium_abscessus_subsp_bolletii_BD__.RAST.CDS.2099, Mycobacterium_abscessus_subsp_bolletii_BD__.RAST.CDS.2144, Mycobacterium_abscessus_subsp_bolletii_BD__.RAST.CDS.1980, Mycobacterium_abscessus_subsp_bolletii_BD__.RAST.CDS.3057, Mycobacterium_abscessus_subsp_bolletii_BD__.RAST.CDS.2004, Mycobacterium_abscessus_subsp_bolletii_BD__.RAST.CDS.2143, Mycobacterium_abscessus_subsp_bolletii_BD__.RAST.CDS.1813